Aminosugar metabolism in Bacillus pseudofirmus OF4
Subsystem of AGORA2 Bacillus pseudofirmus OF4, a genome-scale metabolic model of Bacillus pseudofirmus OF4, version 2.01. It holds 15 reactions and 14 genes.

1. Hexosaminidase (AHEXASE3), EC 3.2.1.52
   N,N-diacetylchitobiose + H2O <-> 2 N-acetyl-D-glucosamine  (cytosol)
   Genes: g.1270.peg.2874

2. N-Acetylglucosamine Kinase (ACGAMK), EC 2.7.1.59
   N-acetyl-D-glucosamine + ATP -> N-acetyl-D-glucosamine 6-phosphate(2-) + ADP + H+  (cytosol)

3. Phosphoacetylglucosamine Mutase (ACGAMPM), EC 5.4.2.3
   N-acetyl-D-glucosamine 6-phosphate(2-) <-> N-Acetyl-D-glucosamine 1-phosphate  (cytosol)
   Genes: g.1270.peg.2186

4. UDP-N-Acetylglucosamine Diphosphorylase (UAGDP), EC 2.7.7.23
   N-Acetyl-D-glucosamine 1-phosphate + H+ + UTP -> Diphosphate + UDP-N-acetyl-alpha-D-glucosamine(2-)  (cytosol)
   Genes: 398511.4.1597_5_4.peg

5. UDP-N-acetylglucosamine 2-epimerase (UAG2E), EC 5.1.3.14
   UDP-N-acetyl-alpha-D-glucosamine(2-) <-> UDP-N-acetyl-D-mannosamine  (cytosol)
   Genes: g.1270.peg.455 or g.1270.peg.381

6. beta-1,4-N-acetylmannosaminyltransferase (UACMAMAT), EC 2.4.1.187
   UDP-N-acetyl-D-mannosamine + Undecaprenyl diphospho N-acetyl-glucosamine <-> N-Acetyl-beta-D-mannosaminyl-1,4-N-acetyl-D- glucosaminyldiphosphoundecaprenol + H+ + UDP  (cytosol)
   Genes: g.1270.peg.206

7. UDP-N-acetyl-D-glucosamine 2-epimerase (Hydrolysis) (UAG2EMA), EC 3.2.1.183, 5.1.3.14, 5.1.3.7
   H2O + UDP-N-acetyl-alpha-D-glucosamine(2-) <-> N-acetyl-D-mannosamine + H+ + UDP  (cytosol)
   Genes: g.1270.peg.381 or g.1270.peg.455

8. UDP-N-Acetylglucosamine 4-Epimerase (UAG4E), EC 5.1.3.7
   UDP-N-acetyl-alpha-D-glucosamine(2-) <-> UDP-N-acetyl-D-galactosamine(2-)  (cytosol)
   Genes: g.1270.peg.3280

9. UDP-N-acetylglucosamine 1-carboxyvinyltransferase (EC 2.5.1.7) (UAGCVT_r)
   Phosphoenolpyruvate + UDP-N-acetyl-alpha-D-glucosamine(2-) <-> phosphate + UDP-N-acetyl-3-O-(1-carboxyvinyl)-D-glucosamine  (cytosol)
   Genes: g.1270.peg.435 or g.1270.peg.413

10. N-Acetylglucosamine-6-Phosphate Deacetylase (AGDC), EC 3.5.1.25
   N-acetyl-D-glucosamine 6-phosphate(2-) + H2O -> Acetate + D-Glucosamine 6-phosphate  (cytosol)
   Genes: g.1270.peg.2086

11. Glucosamine-6-Phosphate Deaminase (G6PDA), EC 3.5.99.6
   D-Glucosamine 6-phosphate + H2O -> D-Fructose 6-phosphate + Ammonium  (cytosol)
   Genes: g.1270.peg.2148

12. Glutamine-Fructose-6-Phosphate Transaminase (GF6PTA), EC 2.6.1.16
   D-Fructose 6-phosphate + L-glutamine -> D-Glucosamine 6-phosphate + L-glutamate  (cytosol)
   Genes: 398511.4.1720.peg

13. N-acetylmannosamine 6-phosphate epimerase (AMANAPEr), EC 5.1.3.9
   N-acetyl-D-mannosamine 6-phosphate(2-) <-> N-acetyl-D-glucosamine 6-phosphate(2-)  (cytosol)
   Genes: g.1270.peg.2509

14. CDPglucose 4,6-hydro-lyase (CDPGHL), EC 4.2.1.45
   CDPglucose -> CDP-4-dehydro-6-deoxy-D-glucose + H2O  (cytosol)
   Genes: g.1270.peg.2122

15. Hexokinase (D-Glucosamine:ATP) (HEX10), EC 2.7.1.1, 2.7.1.8
   ATP + D-Glucosamine -> ADP + D-Glucosamine 6-phosphate + H+  (cytosol)

Genes: g.1270.peg.2186, g.1270.peg.2086, g.1270.peg.2874, g.1270.peg.2509, g.1270.peg.2122, g.1270.peg.2148, 398511.4.1720.peg, g.1270.peg.206, g.1270.peg.455, g.1270.peg.381, g.1270.peg.3280, g.1270.peg.435, g.1270.peg.413, 398511.4.1597_5_4.peg